Organism: Micromonas commoda
Source: MapMan bin assignment (PLAZA 5.0)

Genes assigned to this bin (1):
- MCO16G383

MapMan bin: Protein homeostasis > autophagy > nucleation complexes > complex-I component ATG14
Identifier: 19.3.2.5
Parent bin: Protein homeostasis > autophagy > nucleation complexes
